Pantothenate/CoA biosynthesis in Crossiella CA-258035

Genome GCF_030064675.1 (Actinomycetota); 9 of 13 orthologous groups present.

- PanB, Ketopantoate hydroxymethyltransferase (COG0413; EC 2.1.2.11): N8J89_RS08870 (WP_252486784.1, 289 aa)
- PanE, Ketopantoate reductase (COG1893; EC 1.1.1.169): N8J89_RS14700 (WP_283664903.1, 330 aa), N8J89_RS27075 (WP_283659827.1, 290 aa)
- PanD, Aspartate 1-decarboxylase (COG0853; EC 4.1.1.11): N8J89_RS01820 (WP_283662626.1, 161 aa), N8J89_RS12130 (WP_252485555.1, 140 aa)
- GadA, Aspartate 1-decarboxylase (COG0076; EC 4.1.1.11): N8J89_RS06575 (WP_283663459.1, 453 aa), N8J89_RS10345 (WP_283664109.1, 454 aa), N8J89_RS18130 (WP_283665542.1, 454 aa), N8J89_RS30815 (WP_283660504.1, 547 aa), N8J89_RS32855 (WP_283660867.1, 920 aa)
- PanC, Pantothenate synthetase (pantoate--beta-alanine ligase, AMP-forming) (COG0414; EC 6.3.2.1): N8J89_RS01815 (WP_283662625.1, 310 aa)
- CoaA, Pantothenate kinase (COG1072; EC 2.7.1.33): N8J89_RS40900 (WP_283666373.1, 215 aa)
- CoaBC, Phosphopantothenoylcysteine synthetase (COG0452; EC 4.1.1.36;EC 6.3.2.5): N8J89_RS10300 (WP_283664101.1, 182 aa), N8J89_RS16675 (WP_283665265.1, 180 aa), N8J89_RS28540 (WP_283660091.1, 416 aa)
- CoaD, Phosphopantetheine adenylyltransferase (COG0669; EC 2.7.7.3): N8J89_RS18920 (WP_283665691.1, 108 aa), N8J89_RS34135 (WP_283661078.1, 167 aa)
- CoaE, Dephospho-CoA kinase (COG0237; EC 2.7.1.24): N8J89_RS30240 (WP_283660400.1, 398 aa)
Not found in this genome: aPPS (COG1701), PanK (COG5146), PoK (COG1829), CAB4 (COG1019)
